PpGpp biosynthesis in Nitrincola tibetensis

Class: Purine metabolism. Proteins placed by automatic annotation (unreviewed entries).

Sub-pathway: ppGpp from GDP
Step 1 of 1: guanosine-3',5'-bis(diphosphate) 3'-diphosphatase (EC 3.1.7.2). Genes: DN062_16015 (A0A364NIE3)
  guanosine 3',5'-bis(diphosphate) + H2O = GDP + diphosphate + H(+) [RHEA:14253]
